Organism: Mus musculus (translated from human by orthology)

Regulation collected from pathway and interaction resources:
- Rps6kb1 (Ribosomal protein S6 kinase beta-1) acts on [this gene product] [HPRD, PhosphoPoint, PhosphoSite, dbPTM, iPTMnet, phosphoELM; PMID 10973943, 18669648, 19690332]
- Atm (Serine-protein kinase ATM) acts on [this gene product] [SPIKE; PMID 17525332]
- Signalling regulators without a cited paper, each activates [this gene product]: Aaas, Ccnt1, Ccnt2, Cdk9, Nup153, Nup155, Nup188, Nup205, Nup210, Nup214, Nup35, Nup42, Nup43, Nup50, Nup85, Nup88, Nup93, Nup98, Pom121, Rae1, Seh1l, Tpr [Wang]
- Ar (Androgen receptor) regulates transcription of [this gene product] [HTRIdb; PMID 20610535]
- Hif1a (Hypoxia-inducible factor 1-alpha) regulates transcription of [this gene product] [HTRIdb; PMID 19828020]
- Upf1 (Regulator of nonsense transcripts 1) regulates transcription of [this gene product] [TRRUST; PMID 20691628]
- Phosphorylation at Ser7 by Rps6kb1 [HPRD, PhosphoSite, dbPTM; PMID 10973943]
- Phosphorylation at Thr21 by Rps6kb1 [HPRD, PhosphoSite, dbPTM, phosphoELM; PMID 10973943, 18669648]
- Phosphorylation at Ser22 by Rps6kb1 [HPRD, PhosphoSite, dbPTM, phosphoELM; PMID 10973943, 18669648, 19690332]
- Binding partners, no direction known: Bnip3 [HPRD, SPIKE; PMID 7478990, 16189514]; Eif4g1 [BioGRID, HPRD, Lit-BM-17; PMID 11340157, 15361857, 25049393]; Hnrnpf [HINT, HPRD, SPIKE; PMID 32960270, 9111328, 16713569]; Ncbp2 [BioGRID, DIP, HINT, HPRD, IntAct, Lit-BM-17, SPIKE, Wang; PMID 11545740, 12434151, 7478990, 19668212, 23665581, 12374755, 12454499, 15361857, 26382858, 26496610, 29101316, 29654059, 29997244, 31467278, 32960270, 33243851, 37398436, 38175753, 9933612, 22365833, 32814053, 17190602, 16189514]; Ncbp3 [HINT, IntAct; PMID 26382858, 32960270, 38175753, 22365833]; Pabpc1 [HINT, IntAct; PMID 23665581, 32960270]; Rnf40 [HINT, HPRD, HuRI, IntAct, SPIKE; PMID 35271311, 16189514, 32296183]; Snrpa1 [HINT, HPRD; PMID 2148205, 32960270, 33961781]; Stau1 [HPRD, SPIKE; PMID 15680326, 17145710]; Upf1 [HINT, InnateDB; PMID 19417104, 23665581, 32960270]

Target: Ncbp1
Identifier: Q3UYV9
Protein name: Nuclear cap-binding protein subunit 1